Organism: Rattus norvegicus (translated from human by orthology)
Evidence: text mining, prediction, high-throughput screens or automatic expansion of pathway diagrams; not curated as such by hand

Text-mined or predicted regulation:
Transcription factors without a cited paper, each regulates transcription of [this gene product]: A6HL66 [ReMap, DoRothEA confidence D]; Egr1, Foxa1, Hnf4a [PAZAR, DoRothEA confidence D]; Prdm14 [PAZAR, ReMap, DoRothEA confidence B]; Suz12 [ENCODE-proximal]; Tfap2c [ARACNe-GTEx, PAZAR, DoRothEA confidence D]

Target: A6IS66
Identifier: A6IS66